L-arginine biosynthesis in Bradyrhizobium valentinum

Class: Amino-acid biosynthesis. Proteins placed by automatic annotation (unreviewed entries).

Sub-pathway: N(2)-acetyl-L-ornithine from L-glutamate
Step 1 of 4: amino-acid N-acetyltransferase (EC 2.3.1.1); glutamate N-acetyltransferase (EC 2.3.1.35). Genes: argJ (CP49_29255, A0A0R3LCR7)
  L-glutamate + acetyl-CoA = N-acetyl-L-glutamate + CoA + H(+) [RHEA:24292]
  N(2)-acetyl-L-ornithine + L-glutamate = N-acetyl-L-glutamate + L-ornithine [RHEA:15349]
Step 2 of 4: acetylglutamate kinase (EC 2.7.2.8). Genes: argB (CP49_19880, A0A0R3L719)
  N-acetyl-L-glutamate + ATP = N-acetyl-L-glutamyl 5-phosphate + ADP [RHEA:14629]
Step 3 of 4: N-acetyl-gamma-glutamyl-phosphate reductase (EC 1.2.1.38). Genes: argC (CP49_19645, A0A0R3LLH0)
  N-acetyl-L-glutamate 5-semialdehyde + phosphate + NADP(+) = N-acetyl-L-glutamyl 5-phosphate + NADPH + H(+) [RHEA:21588]
Step 4 of 4: acetylornithine transaminase (EC 2.6.1.11). Genes: argD (CP49_38595, A0A0R3L6Y5), argD (CP49_06045, A0A0R3LYZ6)
  N(2)-acetyl-L-ornithine + 2-oxoglutarate = N-acetyl-L-glutamate 5-semialdehyde + L-glutamate [RHEA:18049]

Sub-pathway: carbamoyl phosphate from bicarbonate
Step 1 of 1: carbamoyl-phosphate synthase (glutamine-hydrolyzing) (EC 6.3.5.5). Genes: carA (CP49_31580, A0A0R3LQJ8)
  hydrogencarbonate + L-glutamine + 2 ATP + H2O = carbamoyl phosphate + L-glutamate + 2 ADP + phosphate + 2 H(+) [RHEA:18633]
  L-glutamine + H2O = L-glutamate + NH4(+) [RHEA:15889]
Step 1 of 1: carbamoyl-phosphate synthase (glutamine-hydrolyzing) (EC 6.3.5.5); carbamoyl-phosphate synthase (ammonia) (EC 6.3.4.16). Genes: carB (CP49_31525, A0A0R3LQK4)
  hydrogencarbonate + L-glutamine + 2 ATP + H2O = carbamoyl phosphate + L-glutamate + 2 ADP + phosphate + 2 H(+) [RHEA:18633]
  hydrogencarbonate + NH4(+) + 2 ATP = carbamoyl phosphate + 2 ADP + phosphate + 2 H(+) [RHEA:18029]

Sub-pathway: L-arginine from L-ornithine and carbamoyl phosphate
Step 2 of 3: argininosuccinate synthase (EC 6.3.4.5). Genes: argG (CP49_39490, A0A0R3KUJ5)
  L-citrulline + L-aspartate + ATP = 2-(N(omega)-L-arginino)succinate + AMP + diphosphate + H(+) [RHEA:10932]
Step 3 of 3: argininosuccinate lyase (EC 4.3.2.1). Genes: argH (CP49_28235, A0A0R3M271)
  2-(N(omega)-L-arginino)succinate = fumarate + L-arginine [RHEA:24020]
